Adenosylcobalamin biosynthesis in Thermoactinomyces intermedius

Class: Cofactor biosynthesis. Proteins placed by automatic annotation (unreviewed entries).

Sub-pathway: cob(II)yrinate a,c-diamide from sirohydrochlorin (anaerobic route)
Step 10 of 10: cobyrinate a,c-diamide synthase (glutamine-hydrolyzing) (EC 6.3.5.11). Genes: cbiA (I8U20_05050, A0A8I1A8B8)
  cob(II)yrinate + 2 L-glutamine + 2 ATP + 2 H2O = cob(II)yrinate a,c diamide + 2 L-glutamate + 2 ADP + 2 phosphate + 2 H(+) [RHEA:26289]

Sub-pathway: adenosylcobalamin from cob(II)yrinate a,c-diamide
Step 2 of 7: corrinoid adenosyltransferase (EC 2.5.1.17). Genes: I8U20_08015 (A0A8I1DF53)
  2 cob(II)yrinate a,c diamide + reduced [electron-transfer flavoprotein] + 2 ATP = 2 adenosylcob(III)yrinate a,c-diamide + 2 triphosphate + oxidized [electron-transfer flavoprotein] + 3 H(+) [RHEA:11528]
  2 cob(II)alamin + reduced [electron-transfer flavoprotein] + 2 ATP = 2 adenosylcob(III)alamin + 2 triphosphate + oxidized [electron-transfer flavoprotein] + 3 H(+) [RHEA:28671]
Step 5 of 7: adenosylcobinamide-phosphate guanylyltransferase (EC 2.7.7.62); adenosylcobinamide kinase (EC 2.7.1.156). Genes: cobU (I8U20_00335, A0A8I1DAW9)
  adenosylcob(III)inamide phosphate + GTP + H(+) = adenosylcob(III)inamide-GDP + diphosphate [RHEA:22712]
  adenosylcob(III)inamide + ATP = adenosylcob(III)inamide phosphate + ADP + H(+) [RHEA:15769]
  adenosylcob(III)inamide + GTP = adenosylcob(III)inamide phosphate + GDP + H(+) [RHEA:15765]
Step 7 of 7: adenosylcobinamide-GDP ribazoletransferase (EC 2.7.8.26). Genes: cobS (I8U20_00340, A0A8I1DDD0)
  alpha-ribazole + adenosylcob(III)inamide-GDP = adenosylcob(III)alamin + GMP + H(+) [RHEA:16049]
  alpha-ribazole 5'-phosphate + adenosylcob(III)inamide-GDP = adenosylcob(III)alamin 5'-phosphate + GMP + H(+) [RHEA:23560]

Not placed at a step:
Member: threonine-phosphate decarboxylase (EC 4.1.1.81). Genes: I8U20_00330 (A0A8I1DDD2)
  O-phospho-L-threonine + H(+) = (R)-1-aminopropan-2-yl phosphate + CO2 [RHEA:11492]
Other members. Genes: cobD (I8U20_00355, A0A8I1A1J4), cobQ (I8U20_05015, A0A8I1DBR9)
